LPS lipid A biosynthesis in Ferrimonas lipolytica

Class: Bacterial outer membrane biogenesis. Proteins placed by automatic annotation (unreviewed entries).

Member: glucosamine-1-phosphate N-acetyltransferase (EC 2.3.1.157); UDP-N-acetylglucosamine diphosphorylase (EC 2.7.7.23). Genes: glmU (HER31_15820, A0A6H1UJ42)
  alpha-D-glucosamine 1-phosphate + acetyl-CoA = N-acetyl-alpha-D-glucosamine 1-phosphate + CoA + H(+) [RHEA:13725]
  N-acetyl-alpha-D-glucosamine 1-phosphate + UTP + H(+) = UDP-N-acetyl-alpha-D-glucosamine + diphosphate [RHEA:13509]
Member: UDP-3-O-(3-hydroxymyristoyl)glucosamine N-acyltransferase (EC 2.3.1.191). Genes: lpxD (HER31_11135, A0A6H1UE67)
  a UDP-3-O-[(3R)-3-hydroxyacyl]-alpha-D-glucosamine + a (3R)-hydroxyacyl-[ACP] = a UDP-2-N,3-O-bis[(3R)-3-hydroxyacyl]-alpha-D-glucosamine + holo-[ACP] + H(+) [RHEA:53836]
Member: lipid-A-disaccharide synthase (EC 2.4.1.182). Genes: lpxB (HER31_11120, A0A6H1UHW5)
  a lipid X + a UDP-2-N,3-O-bis[(3R)-3-hydroxyacyl]-alpha-D-glucosamine = a lipid A disaccharide + UDP + H(+) [RHEA:67828]
